3,4-dihydroxybenzoate biosynthesis in Rhizobium gallicum bv. gallicum R602sp

Class: Aromatic compound metabolism. Proteins placed by automatic annotation (unreviewed entries).

Sub-pathway: 3,4-dihydroxybenzoate from 3-dehydroquinate
Step 2 of 2: 3-dehydroshikimate dehydratase (EC 4.2.1.118). Genes: RGR602_PC02219 (A0A0B4XI14)
  3-dehydroshikimate = 3,4-dihydroxybenzoate + H2O [RHEA:24848]
